One subsystem of EMBL GEMs Hymenobacter aerophilus DSM 13606, a genome-scale metabolic model of Hymenobacter aerophilus DSM 13606: 29 reactions and 14 genes.
The model file names no subsystems; reactions are grouped by the subsystem or pathway that their identifiers have in BiGG, VMH, KEGG or MetaCyc, so a group may be only a fragment of its pathway.

1. D alanine D alanine dipeptidase, EC 3.4.13.22
   D-Alanyl-D-alanine + H2O => 2 D-Alanine  (periplasm)

2. Murein D,D-endopeptidase (murein4px4px4p) (periplasm)
   H2O + Three disacharide linked murein units (tetrapeptide crosslinked tetrapeptide (A2pm->D-ala) & tetrapeptide corsslinked tetrapeptide (A2pm->D-ala)) (middle of chain) => Three disacharide linked murein units (tetrapeptide crosslinked tetrapeptide (A2pm->D-ala), one uncrosslinked tetrapaptide) (middle of chain)  (periplasm)

3. Murein lytic transglycosylase (murein4px4p4p) (periplasm)
   Three disacharide linked murein units (tetrapeptide crosslinked tetrapeptide (A2pm->D-ala), one uncrosslinked tetrapaptide) (middle of chain) => N-Acetyl-D-glucosamine(anhydrous)N-Acetylmuramyl-tetrapeptide + Two disacharide linked murein units, tetrapeptide corsslinked tetrapeptide (A2pm->D-ala) (middle of chain)  (periplasm)
   Genes: WP_019946307.1

4. N-Acetyl-D-glucosamine(anhydrous)N-Acetylmuramyl-tetrapeptide amidase (periplasm)
   N-Acetyl-D-glucosamine(anhydrous)N-Acetylmuramyl-tetrapeptide + H2O => L-alanine-D-glutamate-meso-2,6-diaminoheptanedioate-D-alanine + N-Acetyl-D-glucosamine(anhydrous)N-Acetylmuramic acid  (periplasm)
   Genes: WP_019948208.1 or WP_083937788.1

5. Tetrapeptide L,D-carboxypeptidase (periplasm)
   L-alanine-D-glutamate-meso-2,6-diaminoheptanedioate-D-alanine + H2O => L-alanine-D-glutamate-meso-2,6-diaminoheptanedioate + D-Alanine  (periplasm)

6. Tripeptide (LalaDgluMdap) transport via ABC system (periplasm)
   ATP [cytosol] + H2O [cytosol] + L-alanine-D-glutamate-meso-2,6-diaminoheptanedioate [periplasm] => L-alanine-D-glutamate-meso-2,6-diaminoheptanedioate [cytosol] + ADP [cytosol] + H+ [cytosol] + Phosphate [cytosol]

7. UDP-N-acetylmuramate:L-alanyl-gamma-D-glutamyl-meso-diaminopimelate ligase
   L-alanine-D-glutamate-meso-2,6-diaminoheptanedioate + ATP + UDP-N-acetylmuramate => ADP + H+ + Phosphate + UDP-N-acetylmuramoyl-L-alanyl-D-gamma-glutamyl-meso-2,6-diaminopimelate  (cytosol)
   Genes: WP_019947314.1

8. GlcNAc-anhMurNAc tetrapeptide transport in via proton symport (periplasm)
   N-Acetyl-D-glucosamine(anhydrous)N-Acetylmuramyl-tetrapeptide [periplasm] + H+ [periplasm] => N-Acetyl-D-glucosamine(anhydrous)N-Acetylmuramyl-tetrapeptide [cytosol] + H+ [cytosol]

9. N-Acetyl-D-glucosamine(anhydrous)N-Acetylmuramyl-tetrapeptide amidase
   N-Acetyl-D-glucosamine(anhydrous)N-Acetylmuramyl-tetrapeptide + H2O => L-alanine-D-glutamate-meso-2,6-diaminoheptanedioate-D-alanine + N-Acetyl-D-glucosamine(anhydrous)N-Acetylmuramic acid  (cytosol)
   Genes: WP_019948208.1

10. Tetrapeptide L,D-carboxypeptidase
   L-alanine-D-glutamate-meso-2,6-diaminoheptanedioate-D-alanine + H2O => L-alanine-D-glutamate-meso-2,6-diaminoheptanedioate + D-Alanine  (cytosol)
   Genes: WP_019946284.1

11. UDP-N-acetylmuramate:L-alanyl-gamma-D-glutamyl-meso-diaminopimelate-D-alanine ligase
   L-alanine-D-glutamate-meso-2,6-diaminoheptanedioate-D-alanine + ATP + UDP-N-acetylmuramate => ADP + H+ + Phosphate + UDP-N-acetylmuramoyl-L-alanyl-D-gamma-glutamyl-meso-2,6-diaminopimelate-D-alanine  (cytosol)
   Genes: WP_019947314.1

12. UDP-N-acetylmuramoyl-L-alanyl-D-gamma-glutamyl-meso-2,6-diaminopimelate-D-alanine L,D-carboxypeptidase
   H2O + UDP-N-acetylmuramoyl-L-alanyl-D-gamma-glutamyl-meso-2,6-diaminopimelate-D-alanine => D-Alanine + UDP-N-acetylmuramoyl-L-alanyl-D-gamma-glutamyl-meso-2,6-diaminopimelate  (cytosol)
   Genes: WP_019946284.1

13. N-Acetyl-D-glucosamine(anhydrous)N-Acetylmuramyl beta -1,4-N-acetylglucosaminidase
   N-Acetyl-D-glucosamine(anhydrous)N-Acetylmuramic acid + H2O => N-Acetyl-D-glucosamine + 1,6-anhydrous-N-Acetylmuramate  (cytosol)

14. N-acetylglucosamine kinase, EC 2.7.1.59
   N-Acetyl-D-glucosamine + ATP => N-Acetyl-D-glucosamine 6-phosphate + ADP + H+  (cytosol)

15. 1,6-anhydrous-N-Acetylmuramate kinase
   1,6-anhydrous-N-Acetylmuramate + ATP + H2O => N-acetylmuramate 6-phosphate + ADP + H+  (cytosol)
   Genes: WP_019946142.1

16. N-Acetyl-D-glucosamine(anhydrous)N-Acetylmuramyl-tetrapeptide L,D-carboxypeptidase
   N-Acetyl-D-glucosamine(anhydrous)N-Acetylmuramyl-tetrapeptide + H2O => D-Alanine + N-Acetyl-D-glucosamine(anhydrous)N-Acetylmuramyl-tripeptide  (cytosol)
   Genes: WP_019946284.1

17. N-Acetyl-D-glucosamine(anhydrous)N-Acetylmuramyl-tripeptide amidase
   N-Acetyl-D-glucosamine(anhydrous)N-Acetylmuramyl-tripeptide + H2O => L-alanine-D-glutamate-meso-2,6-diaminoheptanedioate + N-Acetyl-D-glucosamine(anhydrous)N-Acetylmuramic acid  (cytosol)
   Genes: WP_019948208.1

18. N-Acetyl-D-glucosamine(anhydrous)N-Acetylmuramyl-tetrapeptide beta -1,4-N-acetylglucosaminidase
   N-Acetyl-D-glucosamine(anhydrous)N-Acetylmuramyl-tetrapeptide + H2O => N-Acetyl-D-glucosamine + 1,6-anhydrous-N-Acetylmuramyl-tetrapeptide  (cytosol)

19. Anhydrous-N-Acetylmuramyl-tetrapeptide amidase
   1,6-anhydrous-N-Acetylmuramyl-tetrapeptide + H2O => L-alanine-D-glutamate-meso-2,6-diaminoheptanedioate-D-alanine + 1,6-anhydrous-N-Acetylmuramate  (cytosol)
   Genes: WP_019948208.1

20. Anhydrous-N-Acetylmuramyl-tetrapeptide L,D-carboxypeptidase
   1,6-anhydrous-N-Acetylmuramyl-tetrapeptide + H2O => D-Alanine + 1,6-anhydrous-N-Acetylmuramyl-tripeptide  (cytosol)
   Genes: WP_019946284.1

21. Anhydrous-N-Acetylmuramyl-tripeptide amidase
   1,6-anhydrous-N-Acetylmuramyl-tripeptide + H2O => L-alanine-D-glutamate-meso-2,6-diaminoheptanedioate + 1,6-anhydrous-N-Acetylmuramate  (cytosol)
   Genes: WP_019948208.1

22. Murein D,D-endopeptidase (murein4px4p) (periplasm)
   H2O + Two disacharide linked murein units, tetrapeptide corsslinked tetrapeptide (A2pm->D-ala) (middle of chain) => Two linked disacharide tetrapeptide murein units (uncrosslinked, middle of chain)  (periplasm)

23. Murein lytic transglycosylase (murein4p4p) (periplasm)
   Two linked disacharide tetrapeptide murein units (uncrosslinked, middle of chain) => 2 N-Acetyl-D-glucosamine(anhydrous)N-Acetylmuramyl-tetrapeptide  (periplasm)
   Genes: WP_019946307.1

24. Murein L,D-endopeptidase (murein3px3p) (periplasm)
   H2O + Two disacharide linked murein units, tripeptide crosslinked tripeptide (A2pm->A2pm) (middle of chain) => Two linked disacharide tripeptide murein units (uncrosslinked, middle of chain)  (periplasm)
   Genes: WP_019946641.1 or WP_019948019.1 or WP_019948234.1 or WP_019949317.1 or WP_026351174.1 or WP_083937621.1 or WP_083937661.1 or WP_083937829.1

25. Murein lytic transglycosylase (murein3p3p) (periplasm)
   Two linked disacharide tripeptide murein units (uncrosslinked, middle of chain) => 2 N-Acetyl-D-glucosamine(anhydrous)N-Acetylmuramyl-tripeptide  (periplasm)
   Genes: WP_019946307.1

26. N-Acetyl-D-glucosamine(anhydrous)N-Acetylmuramyl-tripeptide amidase (periplasm)
   N-Acetyl-D-glucosamine(anhydrous)N-Acetylmuramyl-tripeptide + H2O => L-alanine-D-glutamate-meso-2,6-diaminoheptanedioate + N-Acetyl-D-glucosamine(anhydrous)N-Acetylmuramic acid  (periplasm)
   Genes: WP_019948208.1 or WP_083937788.1

27. GlcNAc-anhMurNAc tripeptide transport in via proton symport (periplasm)
   N-Acetyl-D-glucosamine(anhydrous)N-Acetylmuramyl-tripeptide [periplasm] + H+ [periplasm] => N-Acetyl-D-glucosamine(anhydrous)N-Acetylmuramyl-tripeptide [cytosol] + H+ [cytosol]

28. Murein L,D-endopeptidase (murein5px3p) (periplasm)
   H2O + Two disacharide linked murein units, pentapeptide corsslinked tripeptide (A2pm->A2pm) (middle of chain) => Two linked disacharide pentapeptide and tripeptide murein units (uncrosslinked, middle of chain)  (periplasm)
   Genes: WP_019946641.1 or WP_019948019.1 or WP_019948234.1 or WP_019949317.1 or WP_026351174.1 or WP_083937621.1 or WP_083937661.1 or WP_083937829.1

29. Murein lytic transglycosylase (murein4p3p) (periplasm)
   Two linked disacharide tetrapeptide and tripeptide murein units (uncrosslinked, middle of chain) => N-Acetyl-D-glucosamine(anhydrous)N-Acetylmuramyl-tripeptide + N-Acetyl-D-glucosamine(anhydrous)N-Acetylmuramyl-tetrapeptide  (periplasm)
   Genes: WP_019946307.1

Genes: WP_019946284.1, WP_019948208.1, WP_083937788.1, WP_019946142.1, WP_019946641.1, WP_019948019.1, WP_019948234.1, WP_019949317.1, WP_026351174.1, WP_083937621.1, WP_083937661.1, WP_083937829.1, WP_019946307.1, WP_019947314.1

Subsystem: Murein Recycling